MapMan bin: Protein homeostasis > protein quality control > Hsp60 chaperone system > Hsp60-co-chaperone (Hsp20)
Species: Medicago truncatula
Database: MapMan bin assignment (PLAZA 5.0)
Identifier: 19.1.7.2
Parent bin: Protein homeostasis > protein quality control > Hsp60 chaperone system

Genes assigned to this bin (2):
- Medtr2g043230
- Medtr4g124910
